CDP-diacylglycerol biosynthesis in Vibrio pectenicida

Class: Phospholipid metabolism. Proteins placed by automatic annotation (unreviewed entries).

Sub-pathway: CDP-diacylglycerol from sn-glycerol 3-phosphate
Step 1 of 3: glycerol-3-phosphate 1-O-acyltransferase (EC 2.3.1.15). Genes: plsB (EJA03_11000, A0A3R9EI98)
  sn-glycerol 3-phosphate + an acyl-CoA = a 1-acyl-sn-glycero-3-phosphate + CoA [RHEA:15325]
Step 2 of 3: 1-acylglycerol-3-phosphate O-acyltransferase (EC 2.3.1.51). Genes: EJA03_16115 (A0A3R9L068), EJA03_03950 (A0A427U6V2)
  a 1-acyl-sn-glycero-3-phosphate + an acyl-CoA = a 1,2-diacyl-sn-glycero-3-phosphate + CoA [RHEA:19709]
Step 3 of 3: phosphatidate cytidylyltransferase (EC 2.7.7.41). Genes: EJA03_07010 (A0A3R9FMX2)
  a 1,2-diacyl-sn-glycero-3-phosphate + CTP + H(+) = a CDP-1,2-diacyl-sn-glycerol + diphosphate [RHEA:16229]
